Organism: Boechera stricta
Source: PlantRegMap
Method: promoter scan with the factor's binding motif, no further support

Genes with the motif in their promoter (221):
Bostr.15774s0197, Bostr.15774s0136, Bostr.13129s0378, Bostr.20055s0102, Bostr.29044s0108, Bostr.15697s0234, Bostr.26833s0340, Bostr.15654s0075, Bostr.0556s0397, Bostr.20129s0220, Bostr.26326s0071, Bostr.29514s0007, Bostr.13671s0171, Bostr.13175s0075, Bostr.2902s0070, Bostr.20505s0159, Bostr.0556s0157, Bostr.7867s1155, Bostr.2128s0164, Bostr.13083s0053, Bostr.6758s0053, Bostr.7867s1398, Bostr.3640s0006, Bostr.10180s0008, Bostr.0556s0735,
Bostr.15774s0154, Bostr.15697s0069, Bostr.7199s0004, Bostr.17775s0010, Bostr.2128s0118, Bostr.27991s0090, Bostr.5763s0065, Bostr.23794s0149, Bostr.22252s0326, Bostr.11568s0008, Bostr.2021s0056, Bostr.26675s0299, Bostr.26959s0269, Bostr.20129s0127, Bostr.19424s0261, Bostr.25219s0338, Bostr.0568s0254, Bostr.8819s0090, Bostr.20129s0095, Bostr.7867s0695, Bostr.28625s0226, Bostr.2902s0069, Bostr.13404s0008, Bostr.0556s0542, Bostr.2021s0108,
Bostr.7867s0280, Bostr.30275s0398, Bostr.9638s0102, Bostr.26959s0204, Bostr.18351s0259, Bostr.10689s0076, Bostr.28243s0002, Bostr.7200s0137, Bostr.18351s0387, Bostr.5022s0102, Bostr.20505s0047, Bostr.26527s0029, Bostr.26833s0873, Bostr.6864s0086, Bostr.13129s0197, Bostr.13158s0156, Bostr.30275s0382, Bostr.0556s0775, Bostr.7128s0654, Bostr.20910s0008, Bostr.0556s0197, Bostr.26326s0056, Bostr.23794s0040, Bostr.7867s0429, Bostr.26959s0279,
Bostr.3359s0063, Bostr.10273s0091, Bostr.13404s0004, Bostr.0556s0718, Bostr.13404s0073, Bostr.26286s0001, Bostr.7903s0059, Bostr.0124s0098, Bostr.29268s0001, Bostr.13671s0073, Bostr.20055s0099, Bostr.2570s0038, Bostr.22157s0131, Bostr.13671s0072, Bostr.7867s0156, Bostr.2570s0011, Bostr.7867s0975, Bostr.20505s0040, Bostr.0556s0799, Bostr.20129s0212, Bostr.13175s0005, Bostr.13671s0416, Bostr.7867s0700, Bostr.12659s0062, Bostr.20903s0013,
Bostr.29044s0064, Bostr.20129s0174, Bostr.5022s0113, Bostr.20129s0070, Bostr.22252s0066, Bostr.28625s0308, Bostr.19424s0083, Bostr.10040s0339, Bostr.19424s0209, Bostr.13671s0275, Bostr.7867s0976, Bostr.7128s0123, Bostr.25463s0383, Bostr.14881s0011, Bostr.18351s0260, Bostr.26326s0059, Bostr.18473s0155, Bostr.3640s0005, Bostr.13671s0130, Bostr.18351s0099, Bostr.27895s0044, Bostr.15774s0187, Bostr.26675s0356, Bostr.0556s0707, Bostr.19424s0707,
Bostr.19424s0954, Bostr.5342s0007, Bostr.3640s0172, Bostr.7128s0438, Bostr.0568s0029, Bostr.2902s0358, Bostr.7128s0300, Bostr.10199s0024, Bostr.20129s0517, Bostr.12659s0237, Bostr.7128s0122, Bostr.7867s0010, Bostr.10064s0035, Bostr.3359s0094, Bostr.13175s0090, Bostr.3640s0123, Bostr.4825s0022, Bostr.25993s0086, Bostr.29827s0133, Bostr.26675s0163, Bostr.13208s0003, Bostr.25219s0552, Bostr.20129s0094, Bostr.25542s0132, Bostr.10040s0224,
Bostr.25993s0196, Bostr.26833s0762, Bostr.28625s0180, Bostr.20903s0068, Bostr.30275s0464, Bostr.26959s0108, Bostr.13175s0052, Bostr.28625s0113, Bostr.26527s0081, Bostr.25219s0542, Bostr.26959s0388, Bostr.13129s0137, Bostr.15697s0022, Bostr.2902s0104, Bostr.2570s0122, Bostr.26833s0394, Bostr.2570s0012, Bostr.2570s0124, Bostr.20903s0142, Bostr.7867s0045, Bostr.0568s0258, Bostr.6903s0001, Bostr.26959s0416, Bostr.8169s0044, Bostr.26833s0642,
Bostr.0556s0334, Bostr.20129s0165, Bostr.27991s0093, Bostr.7867s1144, Bostr.26959s0078, Bostr.29223s0036, Bostr.3148s0063, Bostr.20505s0041, Bostr.7200s0013, Bostr.3359s0062, Bostr.15774s0305, Bostr.25542s0166, Bostr.27895s0040, Bostr.5022s0147, Bostr.5325s0102, Bostr.29514s0063, Bostr.14419s0013, Bostr.10273s0305, Bostr.1460s0006, Bostr.5325s0013, Bostr.15774s0337, Bostr.20505s0115, Bostr.20129s0069, Bostr.25219s0461, Bostr.28625s0088,
Bostr.15654s0004, Bostr.19427s0054, Bostr.7867s1216, Bostr.9638s0045, Bostr.0568s0359, Bostr.7200s0186, Bostr.4824s0025, Bostr.29223s0144, Bostr.13083s0054, Bostr.26833s0699, Bostr.10689s0077, Bostr.5325s0099, Bostr.25219s0526, Bostr.7200s0182, Bostr.21132s0004, Bostr.13671s0028, Bostr.30057s0098, Bostr.2902s0181, Bostr.0597s0036, Bostr.2983s0103, Bostr.20129s0404

Regulon: Bostr.13158s0194 targets
